Organism: Trypanosoma equiperdum. Proteins placed by automatic annotation (unreviewed entries).

Member: 2-methoxy-6-polyprenyl-1,4-benzoquinol methylase (EC 2.1.1.201). Genes: TEOVI_000438100 (A0A1G4IK95)
  a 2-methoxy-6-(all-trans-polyprenyl)benzene-1,4-diol + S-adenosyl-L-methionine = a 5-methoxy-2-methyl-3-(all-trans-polyprenyl)benzene-1,4-diol + S-adenosyl-L-homocysteine + H(+) [RHEA:28286]
Member: 3-demethylubiquinol 3-O-methyltransferase (EC 2.1.1.64); polyprenyldihydroxybenzoate methyltransferase (EC 2.1.1.114). Genes: TEOVI_000127000 (A0A1G4ICE7)
  a 3-demethylubiquinol + S-adenosyl-L-methionine = a ubiquinol + S-adenosyl-L-homocysteine + H(+) [RHEA:44380]
  a 3-demethylubiquinone + S-adenosyl-L-methionine = a ubiquinone + S-adenosyl-L-homocysteine [RHEA:81215]
  a 3,4-dihydroxy-5-(all-trans-polyprenyl)benzoate + S-adenosyl-L-methionine = a 4-hydroxy-3-methoxy-5-(all-trans-polyprenyl)benzoate + S-adenosyl-L-homocysteine + H(+) [RHEA:44452]
Member: 4-hydroxybenzoate polyprenyltransferase (EC 2.5.1.39). Genes: TEOVI_000746700 (A0A1G4I7X3)
  an all-trans-polyprenyl diphosphate + 4-hydroxybenzoate = a 4-hydroxy-3-(all-trans-polyprenyl)benzoate + diphosphate [RHEA:44504]
Member: 3-demethoxyubiquinol 3-hydroxylase (EC 1.14.99.60). Genes: TEOVI_000800400 (A0A1G4IA27)
  a 5-methoxy-2-methyl-3-(all-trans-polyprenyl)benzene-1,4-diol + AH2 + O2 = a 3-demethylubiquinol + A + H2O [RHEA:50908]
Member: 4-hydroxy-3-methoxy-5-polyprenylbenzoate decarboxylase (EC 4.1.1.130). Genes: TEOVI_000716400 (A0A1G4I3N7)
  a 4-hydroxy-3-methoxy-5-(all-trans-polyprenyl)benzoate + H(+) = a 2-methoxy-6-(all-trans-polyprenyl)phenol + CO2 [RHEA:81179]
Other members. Genes: TEOVI_000146500 (A0A1G4ICY2)

Pathway: ubiquinone biosynthesis (cofactor biosynthesis) in Trypanosoma equiperdum.
